Organism: Mesorhizobium tianshanense. Proteins placed by automatic annotation (unreviewed entries).

Sub-pathway: 2-oxobutanoate from L-threonine
Step 1 of 1: threonine ammonia-lyase (EC 4.3.1.19). Genes: ilvA (IQ26_01277, A0A562PA24)
  L-threonine = 2-oxobutanoate + NH4(+) [RHEA:22108]

Sub-pathway: 2-oxobutanoate from pyruvate
Step 1 of 3: (R)-citramalate synthase (EC 2.3.3.21). Genes: IQ26_02609 (A0A562NYM4)
  pyruvate + acetyl-CoA + H2O = (3R)-citramalate + CoA + H(+) [RHEA:19045]

Sub-pathway: L-isoleucine from 2-oxobutanoate
Step 1 of 4: acetolactate synthase (EC 2.2.1.6). Genes: IQ26_03867 (A0A562NN08), IQ26_03866 (A0A562NN52)
  2 pyruvate + H(+) = (2S)-2-acetolactate + CO2 [RHEA:25249]
Step 2 of 4: ketol-acid reductoisomerase (NADP(+)) (EC 1.1.1.86); ketol-acid reductoisomerase [NAD(P)(+)] (EC 1.1.1.383). Genes: ilvC (IQ26_03852, A0A562NN30)
  (2R)-2,3-dihydroxy-3-methylbutanoate + NADP(+) = (2S)-2-acetolactate + NADPH + H(+) [RHEA:22068]
  (2R,3R)-2,3-dihydroxy-3-methylpentanoate + NADP(+) = (S)-2-ethyl-2-hydroxy-3-oxobutanoate + NADPH + H(+) [RHEA:13493]
Step 3 of 4: dihydroxy-acid dehydratase (EC 4.2.1.9). Genes: ilvD (IQ26_04295, A0A562NLJ8), ilvD (IQ26_03795, A0A562NP97)
  (2R,3R)-2,3-dihydroxy-3-methylpentanoate = (S)-3-methyl-2-oxopentanoate + H2O [RHEA:27694]
  (2R)-2,3-dihydroxy-3-methylbutanoate = 3-methyl-2-oxobutanoate + H2O [RHEA:24809]
Step 4 of 4: branched-chain-amino-acid transaminase (EC 2.6.1.42). Genes: IQ26_07060 (A0A562MIM6)
  L-leucine + 2-oxoglutarate = 4-methyl-2-oxopentanoate + L-glutamate [RHEA:18321]
  L-valine + 2-oxoglutarate = 3-methyl-2-oxobutanoate + L-glutamate [RHEA:24813]
  L-isoleucine + 2-oxoglutarate = (S)-3-methyl-2-oxopentanoate + L-glutamate [RHEA:24801]
Step 4 of 4: branched-chain-amino-acid transaminase (EC 2.6.1.42). Genes: ilvE (IQ26_01147, A0A562PAF7)
  L-isoleucine + 2-oxoglutarate = (S)-3-methyl-2-oxopentanoate + L-glutamate [RHEA:24801]
  L-leucine + 2-oxoglutarate = 4-methyl-2-oxopentanoate + L-glutamate [RHEA:18321]
  L-valine + 2-oxoglutarate = 3-methyl-2-oxobutanoate + L-glutamate [RHEA:24813]

Pathway: L-isoleucine biosynthesis (amino-acid biosynthesis) in Mesorhizobium tianshanense.
